Lysine degradation - Microaceticoccus formicicus
KEGG pathway mfom00310
Organism: Microaceticoccus formicicus (Prokaryotes > Bacteria > other Bacillota > Microaceticoccus)
Genes are placed on KEGG's reference pathway by orthology. The organism may not use every step.
Only part of this genome's gene assignments is listed here.
Class: Metabolism > Amino acid metabolism

## Reactions
  Enzyme N6-(dihydrolipoyl)lysine => Enzyme N6-(lipoyl)lysine. Enzyme N6-(dihydrolipoyl)lysine + NAD+ <=> Enzyme N6-(lipoyl)lysine + NADH + H+ (R07618, EC 1.8.1.4). Catalysed by dihydrolipoyl dehydrogenase: VZL98_03625.
